Tricarboxylic acid cycle in Dietzia timorensis

Class: Carbohydrate metabolism. Proteins placed by automatic annotation (unreviewed entries).

Sub-pathway: succinyl-CoA from 2-oxoglutarate (dehydrogenase route)
Step 1 of 1: dihydrolipoyllysine-residue succinyltransferase (EC 2.3.1.61); oxoglutarate dehydrogenase (succinyl-transferring) (EC 1.2.4.2). Genes: BJL86_2014 (A0A173LMN0)
  N(6)-[(R)-dihydrolipoyl]-L-lysyl-[protein] + succinyl-CoA = N(6)-[(R)-S(8)-succinyldihydrolipoyl]-L-lysyl-[protein] + CoA [RHEA:15213]
  N(6)-[(R)-lipoyl]-L-lysyl-[protein] + 2-oxoglutarate + H(+) = N(6)-[(R)-S(8)-succinyldihydrolipoyl]-L-lysyl-[protein] + CO2 [RHEA:12188]

Sub-pathway: succinate from succinyl-CoA (ligase route)
Step 1 of 1: succinate--CoA ligase (ADP-forming) (EC 6.2.1.5); succinate--CoA ligase (GDP-forming) (EC 6.2.1.4). Genes: sucD (BJL86_2305, A0A173LN56), sucC (BJL86_2306, A0A173LQT4)
  succinate + ATP + CoA = succinyl-CoA + ADP + phosphate [RHEA:17661]
  GTP + succinate + CoA = succinyl-CoA + GDP + phosphate [RHEA:22120]

Sub-pathway: fumarate from succinate (eukaryal route)
Step 1 of 1: succinate dehydrogenase (EC 1.3.5.1). Genes: BJL86_0993 (A0A173LHH9)
  a quinone + succinate = fumarate + a quinol [RHEA:40523]

Sub-pathway: (S)-malate from fumarate
Step 1 of 1: fumarate hydratase (EC 4.2.1.2). Genes: fumC (BJL86_2101, A0A173LMP8)
  (S)-malate = fumarate + H2O [RHEA:12460]

Sub-pathway: oxaloacetate from (S)-malate (quinone route)
Step 1 of 1: malate dehydrogenase (quinone) (EC 1.1.5.4). Genes: mqo (BJL86_1835, A0A173LJV7)
  (S)-malate + a quinone = a quinol + oxaloacetate [RHEA:46012]

Sub-pathway: isocitrate from oxaloacetate
Step 1 of 2: citrate synthase (unknown stereospecificity) (EC 2.3.3.16); citrate (Si)-synthase (EC 2.3.3.1). Genes: BJL86_0860 (A0A173LJ50)
  oxaloacetate + acetyl-CoA + H2O = citrate + CoA + H(+) [RHEA:16845]
Step 2 of 2: aconitate hydratase (EC 4.2.1.3); 2-methylisocitrate dehydratase (EC 4.2.1.99). Genes: BJL86_1676 (A0A173LP13)
  citrate = D-threo-isocitrate [RHEA:10336]
  (2S,3R)-3-hydroxybutane-1,2,3-tricarboxylate = 2-methyl-cis-aconitate + H2O [RHEA:17941]
